EMBL GEMs Acinetobacter brisouii CIP 110357: genome-scale metabolic model of Acinetobacter brisouii CIP 110357
Built automatically with CarveMe from the RefSeq genome (Machado et al. 2018, PMID 30192979).

The model has 1645 reactions, 1172 metabolites and 784 genes. Metabolites by compartment: cytosol 813, periplasm 218, extracellular space 141.
The model file names no subsystems; reactions are grouped by the subsystem or pathway that their identifiers have in BiGG, VMH, KEGG or MetaCyc, so a group may be only a fragment of its pathway.

Subsystems (reactions, genes):
- Transport, Inner Membrane: 161, 66
- Exchange and demand reactions: 142, 0
- Glycerophospholipid metabolism: 141, 14
- Cofactor and Prosthetic Group Biosynthesis: 129, 106
- Cell Envelope Biosynthesis: 110, 34
- Nucleotide Salvage Pathway: 86, 59
- Transport, Outer Membrane Porin: 80, 4
- Alternate Carbon Metabolism: 61, 66
- Transport: 54, 44
- Membrane Lipid Metabolism: 43, 23
- Transport, extracellular: 38, 21
- Inorganic Ion Transport and Metabolism: 35, 28
- Arginine and proline metabolism: 27, 29
- Oxidative Phosphorylation: 26, 47
- PHAs Metabolism: 24, 3
- Murein Recycling: 23, 17
- Purine and Pyrimidine Biosynthesis: 23, 22
- Transport, Outer Membrane: 21, 5
- Tyrosine, Tryptophan, and Phenylalanine Metabolism: 21, 25
- Valine, leucine, and isoleucine metabolism: 18, 15
- Lysine metabolism: 17, 10
- Reactions with no subsystem: 17, 11
- Aromatic Compounds Degradation, Toluene Pathway: 16, 7
- Glycolysis / Gluconeogenesis: 16, 20
- Methionine Metabolism: 15, 16
- Citric Acid Cycle: 13, 19
- Histidine metabolism: 13, 11
- Threonine and Lysine Metabolism: 13, 15
- Pyruvate metabolism: 12, 14
- Cysteine Metabolism: 12, 19
- Folate Metabolism: 12, 13
- Aromatic Compounds Degradation, B Ketoadipate pathway: 11, 15
- Lipopolysaccharide Biosynthesis / Recycling: 11, 11
- Murein Biosynthesis: 11, 8
- Alanine and Aspartate Metabolism: 10, 14
- Nitrogen metabolism: 8, 8
- Pentose phosphate pathway: 8, 8
- Glycine and Serine Metabolism: 8, 10
- Anaplerotic Reactions: 8, 9
- 4 hydroxyphenylacetate catabolism: 6, 2
- Carbohydrates and related molecules: 6, 2
- Vitamins and Cofactor Biosynthesis: 5, 3
- Sulfur metabolism: 5, 5
- Methylglyoxal Metabolism: 5, 7
- Valine, leucine and isoleucine degradation: 5, 2
- Glutamate metabolism: 5, 7
- Butanoate metabolism: 4, 4
- Aromatic Compound degradation: 4, 2
- NAD Metabolism: 4, 2
- Glycolysis: 3, 1
- Fatty Acid Degradation: 3, 4
- Nucleotides and nucleic acids: 3, 1
- Lysine biosynthesis: 3, 2
- Nucleotides: 3, 3
- Fatty Acid Metabolism: 3, 2
- Folate biosynthesis: 3, 2
- Fatty acid activation: 3, 1
- Phosphate and sulfur: 3, 1
- Energy Metabolism: 3, 2
- Amino acids and related molecules: 3, 0
- Glyoxylate Metabolism: 3, 2
- Putative Transporters: 3, 2
- Glycine, serine, alanine, and threonine metabolism: 3, 2
- Tyrosine metabolism: 2, 1
- TCA cycle: 2, 2
- Glycerolipid metabolism: 2, 4
- Glycine, serine and threonine metabolism: 2, 2
- Other Amino Acid Metabolism: 2, 2
- Riboflavin metabolism: 2, 3
- Galactose metabolism: 2, 0
- Glyoxylate and dicarboxylate metabolism: 2, 3
- Glutathione metabolism: 2, 2
- Channel-type facilitator: 2, 3
- Biomass and maintenance functions: 2, 3
- Amino Acid Metabolism: 2, 3
- Gluconeogenesis: 2, 3
- Respiration: 2, 2
- Benzoate degradation: 1, 2
- Urea cycle and metabolism of amino groups: 1, 1
- Aminosugars metabolism: 1, 0
- Lipids: 1, 1
- IMP Biosynthesis: 1, 2
- Redox Metabolism: 1, 2
- ARG transport: 1, 1
- Alternate Carbon and Nitrogen source, Amines and Polyamines Metabolism: 1, 1
- Pyrimidine metabolism: 1, 1
- Purine metabolism: 1, 0
- UTP/CTP de novo Synthesis: 1, 0
- Phenylacetyl-CoA pathway: 1, 3
- Membrane bioenergetics: 1, 0
- Photosynthesis: 1, 0
- Calvin cycle/Pentose phosphate pathway: 1, 1
- Terpenoid backbone biosynthesis: 1, 1
- Polyprenyl Metabolism: 1, 1
- Propanoate metabolism: 1, 1
- Respiratory chain: 1, 1
- Other: 1, 0
- Nitrite metabolism: 1, 1
- Central Metabolism: 1, 4
- Aromatic Acid Breakdown: 1, 1
- Phenylalanine metabolism: 1, 5
- Vitamin B6 metabolism: 1, 1
- Pyridoxine Metabolism: 1, 1
- Oxidoreduction of electron transfer metabolites: 1, 1
- Lipopolysaccharide biosynthesis: 1, 0
- Cofactor and Prosthetic Group Metabolism: 1, 5
- Thiamine metabolism: 1, 1
- Tryptophan metabolism: 1, 3
- UREA CYCLE: 1, 7

Biomass reaction Biomass reaction: 0.000215957 10-Formyltetrahydrofolate + 0.497466 L-Alanine + 0.000215957 S-Adenosyl-L-methionine + 0.286451 L-Arginine + 0.233442 L-Asparagine + 0.233442 L-Aspartate + 52.4155 ATP + 0.00504062 Calcium + 0.00504062 Chloride + 0.000557809 Coenzyme A + 9.68419e-05 Co2+ + 0.129292 CTP + 0.000686609 Cu2+ + 0.0886878 L-Cysteine + 0.0253397 DATP + 0.0261638 DCTP + 0.0261638 DGTP + 0.0253397 DTTP + 0.000215957 Flavin adenine dinucleotide oxidized + 0.00650293 Fe2+ + 0.00756142 Fe3+ + 0.254849 L-Glutamine + 0.254849 L-Glutamate + 0.59329 Glycine + 0.208303 GTP + 47.0666 H2O + 0.0917461 L-Histidine + 0.281354 L-Isoleucine + 0.189029 Potassium + 0.436303 L-Leucine + 0.332324 L-Lysine + 0.148832 L-Methionine + 0.00840103 Magnesium + 0.000215957 5,10-Methylenetetrahydrofolate + 0.000669178 Mn2+ + 9.68419e-05 Menaquinol 8 + 0.00177318 Nicotinamide adenine dinucleotide + 0.000432883 Nicotinamide adenine dinucleotide phosphate + 0.179414 L-Phenylalanine + 0.214074 L-Proline + 0.000215957 Pyridoxal 5'-phosphate + 0.000215957 Riboflavin + 0.208977 L-Serine + 0.004201 Sulfate + 0.000215957 5,6,7,8-Tetrahydrofolate + 0.000215957 Thiamine diphosphate + 0.245675 L-Threonine + 0.0550478 L-Tryptophan + 0.133541 L-Tyrosine + 0.0968419 Undecaprenyl-diphospho-N-acetylmuramoyl-(N-acetylglucosamine)-L-ala-D-glu-meso-2,6-diaminopimeloyl-D-ala-D-ala + 0.139553 UTP + 0.409798 L-Valine + 0.000330231 Zinc => 52.2462 ADP + 52.2462 H+ + 52.242 Phosphate + 0.749462 Diphosphate